DNA replication - Candidatus Mycosynbacter amalyticus
KEGG pathway mama03030
Organism: Candidatus Mycosynbacter amalyticus (Prokaryotes > Bacteria > Bacteria incertae sedis > Mycosynbacter)
The steps and any description are KEGG's general ones. This genome's genes are matched to them by orthology.
Only part of this genome's gene assignments is listed here.
Class: Genetic Information Processing > Replication and repair

[Genes]
* ligA (GII36_03930): NAD-dependent DNA ligase LigA [K01972; EC 6.5.1.2]
* dnaB (GII36_02770): replicative DNA helicase [K02314; EC 5.6.2.3]
* GII36_03590: DNA polymerase III subunit alpha [K02337; EC 2.7.7.7]
* ssb (GII36_00835): single-stranded DNA-binding protein [K03111]
